Pathway: Selenocompound metabolism - Candidatus Nasuia deltocephalinicola
KEGG pathway ndl00450
Organism: Candidatus Nasuia deltocephalinicola (Prokaryotes > Bacteria > Betaproteobacteria > Nasuia)
Genes are placed on KEGG's reference pathway by orthology. The organism may not use every step.
Only part of this genome's gene assignments is listed here.
Class: Metabolism > Metabolism of other amino acids

## Reactions
Selenohomocysteine => L-Selenomethionine. Selenohomocysteine + 5-Methyltetrahydropteroyltri-L-glutamate <=> L-Selenomethionine + Tetrahydropteroyltri-L-glutamate (R09365, EC 2.1.1.14). Catalysed by 5-methyltetrahydropteroyltriglutamate--homocysteine methyltransferase: metE (NASALF_081).
Selenite => Hydrogen selenide. Hydrogen selenide + 3 NADP+ + 3 H2O <=> Selenite + 3 NADPH + 5 H+ (R03596, EC 1.8.1.9). Catalysed by thioredoxin reductase (NADPH): trxB (NASALF_158).
Methylselenic acid => Methaneselenol. 2 NADPH + 2 H+ + Methylselenic acid <=> 2 NADP+ + 2 H2O + Methaneselenol (R09372, EC 1.8.1.9). Catalysed by thioredoxin reductase (NADPH): trxB.
